Homologous recombination - Psilocybe cubensis (magic mushroom)
KEGG pathway pcub03440
Organism: Psilocybe cubensis (magic mushroom) (Eukaryotes > Fungi > Basidiomycetes > Agaricomycetes)
Projected from a reference pathway through KEGG orthologs, so not all of it need apply to this organism.
Only part of this genome's gene assignments is listed here.
Class: Genetic Information Processing > Replication and repair

Homologous recombination (HR) is essential for the accurate repair of DNA double-strand breaks (DSBs), potentially lethal lesions. HR takes place in the late S-G2 phase of the cell cycle and involves the generation of a single-stranded region of DNA, followed by strand invasion, formation of a Holliday junction, DNA synthesis using the intact strand as a template, branch migration and resolution. It is investigated that RecA/Rad51 family proteins play a central role. The breast cancer susceptibility protein Brca2 and the RecQ helicase BLM (Bloom syndrome mutated) are tumor suppressors that maintain genome integrity, at least in part, through HR.

Genes:
JR316_0001150: DNA replication licensing factor mcm5 [K02209; EC 5.6.2.3]
JR316_0003407: DNA replication licensing factor mcm7 [K02210; EC 5.6.2.3]
JR316_0013252: DNA replication licensing factor mcm4 [K02212; EC 5.6.2.3]
JR316_0001487: Serine\/threonine-protein kinase CHK1 [K02216; EC 2.7.11.1]
JR316_0008235: DNA-directed DNA polymerase delta [K02327; EC 2.7.7.7]
JR316_0002364: MCM DNA helicase complex subunit [K02540; EC 5.6.2.3]
JR316_0001111: DNA replication licensing factor mcm3 [K02541; EC 5.6.2.3]
JR316_0006733: MCM DNA helicase complex subunit [K02541; EC 5.6.2.3]
JR316_0009538: MCM DNA helicase complex subunit [K02541; EC 5.6.2.3]
JR316_0004611: DNA replication licensing factor mcm6 [K02542; EC 5.6.2.3]
JR316_0001659: DNA topoisomerase 3-alpha [K03165; EC 5.6.2.1]
JR316_0011686: Ubiquitin-conjugating enzyme E2 35 [K10580; EC 2.3.2.23]
JR316_0004470: DNA replication ATP-dependent helicase\/nuclease DNA2 [K10742; EC 5.6.2.3, 3.1.-.-]
JR316_0001015: DNA ligase 1 [K10747; EC 6.5.1.1, 6.5.1.6, 6.5.1.7]
JR316_0005944: Putative 26S proteasome complex subunit sem-1 [K10881]
JR316_0009218: Histone H2A [K11251]
JR316_0011070: histone H2A.Z [K11251]
JR316_0003517: Histone H1 [K11275]
JR316_0001213: ATP-dependent DNA helicase mph1 [K14635; EC 5.6.2.4]
JR316_0002191: Flap endonuclease GEN-like protein 1 [K15338; EC 3.1.-.-]
